Bacterial invasion of epithelial cells - Arachis hypogaea (peanut)
KEGG pathway ahf05100
Organism: Arachis hypogaea (peanut) (Eukaryotes > Plants > Eudicots > Pea family)
The steps and any description are KEGG's general ones. This genome's genes are matched to them by orthology.
Class: Human Diseases > Infectious disease: bacterial

Many pathogenic bacteria can invade phagocytic and non-phagocytic cells and colonize them intracellularly, then become disseminated to other cells. Invasive bacteria induce their own uptake by non-phagocytic host cells (e.g. epithelial cells) using two mechanisms referred to as zipper model and trigger model. Listeria, Staphylococcus, Streptococcus, and Yersinia are examples of bacteria that enter using the zipper model. These bacteria express proteins on their surfaces that interact with cellular receptors, initiating signalling cascades that result in close apposition of the cellular membrane around the entering bacteria. Shigella and Salmonella are the examples of bacteria entering cells using the trigger model. These bacteria use type III secretion systems to inject protein effectors that interact with the actin cytoskeleton.

Genes
- 112706965: dynamin-2A [K01528; EC 3.6.5.5]
- 112707756: dynamin-2B isoform X1 [K01528; EC 3.6.5.5]
- 112722736: dynamin-2A [K01528; EC 3.6.5.5]
- 112771491: dynamin-2B isoform X1 [K01528; EC 3.6.5.5]
- 112722379: rac-like GTP-binding protein ARAC8 [K04392]
- 112751225: rac-like GTP-binding protein ARAC7 [K04392]
- 112785226: rac-like GTP-binding protein RAC13 [K04392]
- 112800331: rac-like GTP-binding protein RHO1 [K04392]
- 112802122: rac-like GTP-binding protein ARAC7 [K04392]
- 112702801: clathrin heavy chain 2 [K04646]
- 112767184: clathrin heavy chain 1 [K04646]
- 112782901: clathrin heavy chain 1 [K04646]
- 112726716: actin-related protein 2/3 complex subunit 5A [K05754]
- 112736232: actin-related protein 2/3 complex subunit 4 [K05755]
- 112792665: actin-related protein 2/3 complex subunit 4 [K05755]
- 112719705: actin-related protein 2/3 complex subunit 2A [K05758]
- 112727369: actin-related protein 2/3 complex subunit 2B isoform X3 [K05758]
- 112796202: actin-related protein 2/3 complex subunit 2A [K05758]
- 112702912: DNA polymerase zeta processivity subunit [K13728]
- 112772322: DNA polymerase zeta processivity subunit isoform X3 [K13728]
